Isopentenyl diphosphate biosynthesis via DXP pathway in Clostridium ragsdalei P11

Class: Isoprenoid biosynthesis. Proteins placed by automatic annotation (unreviewed entries).

Sub-pathway: isopentenyl diphosphate from 1-deoxy-D-xylulose 5-phosphate
Step 1 of 6: 1-deoxy-D-xylulose-5-phosphate reductoisomerase (EC 1.1.1.267). Genes: dxr (CLRAG_10710, A0A1A6AXH2)
  2-C-methyl-D-erythritol 4-phosphate + NADP(+) = 1-deoxy-D-xylulose 5-phosphate + NADPH + H(+) [RHEA:13717]
Step 2 of 6: 2-C-methyl-D-erythritol 4-phosphate cytidylyltransferase (EC 2.7.7.60). Genes: tarI (CLRAG_23470, A0A1A6ASJ2)
  2-C-methyl-D-erythritol 4-phosphate + CTP + H(+) = 4-CDP-2-C-methyl-D-erythritol + diphosphate [RHEA:13429]
Step 3 of 6: 4-(cytidine 5'-diphospho)-2-C-methyl-D-erythritol kinase (EC 2.7.1.148). Genes: ispE (CLRAG_27710, A0A1A6AP16)
  4-CDP-2-C-methyl-D-erythritol + ATP = 4-CDP-2-C-methyl-D-erythritol 2-phosphate + ADP + H(+) [RHEA:18437]
Step 4 of 6: 2-C-methyl-D-erythritol 2,4-cyclodiphosphate synthase (EC 4.6.1.12). Genes: ispF (CLRAG_27230, A0A1A6ANU9)
  4-CDP-2-C-methyl-D-erythritol 2-phosphate = 2-C-methyl-D-erythritol 2,4-cyclic diphosphate + CMP [RHEA:23864]
Step 5 of 6: (E)-4-hydroxy-3-methylbut-2-enyl-diphosphate synthase (flavodoxin) (EC 1.17.7.3). Genes: ispG (CLRAG_10690, A0A1A6AXB5)
  (2E)-4-hydroxy-3-methylbut-2-enyl diphosphate + oxidized [flavodoxin] + H2O + 2 H(+) = 2-C-methyl-D-erythritol 2,4-cyclic diphosphate + reduced [flavodoxin] [RHEA:43604]
Step 6 of 6: 4-hydroxy-3-methylbut-2-enyl diphosphate reductase (EC 1.17.7.4). Genes: ispH (CLRAG_30880, A0A1A6AM65)
  dimethylallyl diphosphate + 2 oxidized [2Fe-2S]-[ferredoxin] + H2O = (2E)-4-hydroxy-3-methylbut-2-enyl diphosphate + 2 reduced [2Fe-2S]-[ferredoxin] + 2 H(+) [RHEA:24825]
  isopentenyl diphosphate + 2 oxidized [2Fe-2S]-[ferredoxin] + H2O = (2E)-4-hydroxy-3-methylbut-2-enyl diphosphate + 2 reduced [2Fe-2S]-[ferredoxin] + 2 H(+) [RHEA:24488]
